# ADA
Organism: Gallus gallus
Protein name: Adenosine deaminase

Receptors in cell-cell communication lists:
- DPP4: listed by ConnectomeDB2025; inferred from the human pair; PMID 15213224